Organism: Microvirga makkahensis. Proteins placed by automatic annotation (unreviewed entries).

Sub-pathway: L-kynurenine from L-tryptophan
Step 1 of 2: tryptophan 2,3-dioxygenase (EC 1.13.11.11). Genes: kynA (GR328_19675, A0A7X3MUT9)
  L-tryptophan + O2 = N-formyl-L-kynurenine [RHEA:24536]

Pathway: L-tryptophan degradation via kynurenine pathway (amino-acid degradation) in Microvirga makkahensis.
